# Naphthalene degradation - Ectopseudomonas chengduensis
KEGG pathway pche00626
Organism: Ectopseudomonas chengduensis (Prokaryotes > Bacteria > other Gammaproteobacteria > Ectopseudomonas)
Genes are placed on KEGG's reference pathway by orthology. The organism may not use every step.
Class: Metabolism > Xenobiotics biodegradation and metabolism

## Reactions
1-Hydroxymethylnaphthalene => 1-Naphthaldehyde. 1-Hydroxymethylnaphthalene + NAD+ <=> 1-Naphthaldehyde + NADH + H+ (R06917, EC 1.1.1.1). Catalysed by alcohol dehydrogenase: QYM18_08780; S-(hydroxymethyl)glutathione dehydrogenase / alcohol dehydrogenase: QYM18_23750; alcohol dehydrogenase, propanol-preferring: adhP (QYM18_08190).
(2-Naphthyl)methanol => 2-Naphthaldehyde. (2-Naphthyl)methanol + NAD+ <=> 2-Naphthaldehyde + NADH + H+ (R06927, EC 1.1.1.1). Catalysed by alcohol dehydrogenase: QYM18_08780; S-(hydroxymethyl)glutathione dehydrogenase / alcohol dehydrogenase: QYM18_23750; alcohol dehydrogenase, propanol-preferring: adhP.
